NADH dehydrogenase in Chelatococcus CO-6

Genome GCF_001271345.1 (Alphaproteobacteria); 15 of 15 orthologous groups present.

- NuoB, NADH:ubiquinone oxidoreductase 20 kD subunit (chain B) or related Fe-S oxidoreductase (COG0377; EC 7.1.1.2): AL346_RS17550 (WP_026015322.1, 194 aa)
  a ubiquinone + NADH + 5 H(+)(in) = a ubiquinol + NAD(+) + 4 H(+)(out)
- NuoD, NADH:ubiquinone oxidoreductase 49 kD subunit (chain D) (COG0649; EC 7.1.1.2): AL346_RS17565 (WP_019403272.1, 396 aa)
  a ubiquinone + NADH + 5 H(+)(in) = a ubiquinol + NAD(+) + 4 H(+)(out)
- NuoK, NADH:ubiquinone oxidoreductase subunit 11 or 4L (chain K) (COG0713; EC 7.1.1.2): AL346_RS17605 (WP_019403264.1, 102 aa)
  a ubiquinone + NADH + 5 H(+)(in) = a ubiquinol + NAD(+) + 4 H(+)(out)
- NuoA, NADH:ubiquinone oxidoreductase subunit 3 (chain A) (COG0838; EC 7.1.1.2): AL346_RS17545 (WP_019403276.1, 121 aa)
  a ubiquinone + NADH + 5 H(+)(in) = a ubiquinol + NAD(+) + 4 H(+)(out)
- NuoJ, NADH:ubiquinone oxidoreductase subunit 6 (chain J) (COG0839; EC 7.1.1.2): AL346_RS17600 (WP_019403265.1, 204 aa)
  a ubiquinone + NADH + 5 H(+)(in) = a ubiquinol + NAD(+) + 4 H(+)(out)
- NuoC, NADH:ubiquinone oxidoreductase 27 kD subunit (chain C) (COG0852; EC 7.1.1.2): AL346_RS17555 (WP_019403274.1, 200 aa)
  a ubiquinone + NADH + 5 H(+)(in) = a ubiquinol + NAD(+) + 4 H(+)(out)
- NuoH, NADH:ubiquinone oxidoreductase subunit 1 (chain H) (COG1005; EC 7.1.1.2): AL346_RS17590 (WP_019403267.1, 347 aa)
  a ubiquinone + NADH + 5 H(+)(in) = a ubiquinol + NAD(+) + 4 H(+)(out)
- NuoN, NADH:ubiquinone oxidoreductase subunit 2 (chain N) (COG1007; EC 7.1.1.2): AL346_RS17620 (WP_019403261.1, 481 aa)
  a ubiquinone + NADH + 5 H(+)(in) = a ubiquinol + NAD(+) + 4 H(+)(out)
- NuoM, NADH:ubiquinone oxidoreductase subunit 4 (chain M) (COG1008; EC 7.1.1.2): AL346_RS17615 (WP_019403262.1, 503 aa)
  a ubiquinone + NADH + 5 H(+)(in) = a ubiquinol + NAD(+) + 4 H(+)(out)
- NuoL, Membrane H+-translocase/NADH:ubiquinone oxidoreductase subunit 5 (chain L)/Multisubunit Na+/H+ antiporter, MnhA subunit (COG1009; EC 7.1.1.2): AL346_RS07415 (WP_053193476.1, 959 aa), AL346_RS17610 (WP_019403263.1, 692 aa)
  a ubiquinone + NADH + 5 H(+)(in) = a ubiquinol + NAD(+) + 4 H(+)(out)
- NuoG, NADH dehydrogenase/NADH:ubiquinone oxidoreductase 75 kD subunit (chain G) (COG1034; EC 7.1.1.2): AL346_RS05250 (WP_019403360.1, 98 aa), AL346_RS17585 (WP_019403268.1, 692 aa)
  a ubiquinone + NADH + 5 H(+)(in) = a ubiquinol + NAD(+) + 4 H(+)(out)
- NuoI, Formate hydrogenlyase subunit 6/NADH:ubiquinone oxidoreductase 23 kD subunit (chain I) (COG1143; EC 7.1.1.2): AL346_RS17595 (WP_019403266.1, 162 aa)
  a ubiquinone + NADH + 5 H(+)(in) = a ubiquinol + NAD(+) + 4 H(+)(out)
- NuoF, NADH:ubiquinone oxidoreductase, NADH-binding 51 kD subunit (chain F) (COG1894; EC 7.1.1.2): AL346_RS11925 (WP_019402236.1, 567 aa), AL346_RS17580 (WP_019403269.1, 433 aa)
  a ubiquinone + NADH + 5 H(+)(in) = a ubiquinol + NAD(+) + 4 H(+)(out)
- NuoE, NADH:ubiquinone oxidoreductase 24 kD subunit (chain E) (COG1905; EC 7.1.1.2): AL346_RS11925 (WP_019402236.1, 567 aa), AL346_RS17575 (WP_019403270.1, 376 aa)
  a ubiquinone + NADH + 5 H(+)(in) = a ubiquinol + NAD(+) + 4 H(+)(out)
- NDUFA12, NADH:ubiquinone oxidoreductase NDUFA12 subunit (Leigh syndrome) (COG3761): AL346_RS18825 (WP_019404109.1, 136 aa)
